EMBL GEMs Andreesenia angusta DSM 1989: Oxidative Phosphorylation
Organism: Andreesenia angusta DSM 1989
5 reactions and 4 genes.
The model file names no subsystems; reactions are grouped by the subsystem or pathway that their identifiers have in BiGG, VMH, KEGG or MetaCyc, so a group may be only a fragment of its pathway.

- ATP [cytosol] + H2O [cytosol] + Calcium [extracellular space] -> ADP [cytosol] + Calcium [cytosol] + H+ [cytosol] + Phosphate [cytosol]. Calcium transport via ABC system (EC 3.6.3.8), encoded by WP_071062931.1.
- H+ + Menaquinone 8 + NADH -> Menaquinol 8 + NAD+ in the cytosol. NADH dehydrogenase (menaquinone-8 & 0 protons), encoded by WP_071064587.1.
- H+ + Menaquinone 8 + NADPH -> Menaquinol 8 + NADP+ in the cytosol. NADPH Quinone Reductase (Menaquinone-8), encoded by WP_071064587.1.
- 5 H+ + 3 NADH + Nitrite -> 2 H2O + 3 NAD+ + Ammonium in the cytosol. Nitrite Reductase (NADH) (EC 1.7.1.4), encoded by WP_071061175.1.
- H+ + NADPH + Oxidized thioredoxin -> NADP+ + Reduced thioredoxin in the cytosol. Thioredoxin reductase (NADPH) (EC 1.8.1.9), encoded by WP_071062865.1.